A KEGG organism pathway
Organism: Rhizobium laguerreae (Prokaryotes > Bacteria > Alphaproteobacteria > Rhizobium)
Projected from a reference pathway through KEGG orthologs, so not all of it need apply to this organism.

Reaction sequence 1
1. Pyruvate => (S)-2-Acetolactate. (S)-2-Acetolactate + CO2 <=> 2 Pyruvate (R00226, EC 2.2.1.6). Catalysed by acetolactate synthase I/II/III large subunit: RlegWSM1455_14045, RlegWSM1455_14530, RlegWSM1455_24880, RlegWSM1455_27805, RlegWSM1455_28745, ilvB (RlegWSM1455_09940), RlegWSM1455_23320; acetolactate synthase I/III small subunit: ilvN (RlegWSM1455_14040).
2. (S)-2-Acetolactate <=> 3-Hydroxy-3-methyl-2-oxobutanoic acid (R05071, EC 1.1.1.86). Catalysed by ketol-acid reductoisomerase: ilvC (RlegWSM1455_13835).
3. 3-Hydroxy-3-methyl-2-oxobutanoic acid <=> (R)-2,3-Dihydroxy-3-methylbutanoate. (R)-2,3-Dihydroxy-3-methylbutanoate + NADP+ <=> 3-Hydroxy-3-methyl-2-oxobutanoic acid + NADPH + H+ (R04440, EC 1.1.1.86). Catalysed by ketol-acid reductoisomerase: ilvC.
Alternative to steps 2-3: (S)-2-Acetolactate => (R)-2,3-Dihydroxy-3-methylbutanoate. (R)-2,3-Dihydroxy-3-methylbutanoate + NADP+ <=> (S)-2-Acetolactate + NADPH + H+ (R04439, EC 1.1.1.86). Catalysed by ketol-acid reductoisomerase: ilvC.
4. (R)-2,3-Dihydroxy-3-methylbutanoate => 3-Methyl-2-oxobutanoic acid. (R)-2,3-Dihydroxy-3-methylbutanoate <=> 3-Methyl-2-oxobutanoic acid + H2O (R04441, EC 4.2.1.9). Catalysed by dihydroxy-acid dehydratase: ilvD (RlegWSM1455_07565).
5. 3-Methyl-2-oxobutanoic acid => L-Valine. L-Valine + 2-Oxoglutarate <=> 3-Methyl-2-oxobutanoic acid + L-Glutamate (R01214, EC 2.6.1.42). Catalysed by branched-chain amino acid aminotransferase: RlegWSM1455_13795, RlegWSM1455_04850.
6. New starting compound: 2-Oxobutanoate => (S)-2-Aceto-2-hydroxybutanoate. Pyruvate + 2-Oxobutanoate <=> (S)-2-Aceto-2-hydroxybutanoate + CO2 (R08648, EC 2.2.1.6). Catalysed by acetolactate synthase I/II/III large subunit: RlegWSM1455_14045, RlegWSM1455_14530, RlegWSM1455_24880, RlegWSM1455_27805, RlegWSM1455_28745, ilvB, RlegWSM1455_23320; acetolactate synthase I/III small subunit: ilvN.
7. (S)-2-Aceto-2-hydroxybutanoate <=> (R)-3-Hydroxy-3-methyl-2-oxopentanoate (R05069, EC 1.1.1.86). Catalysed by ketol-acid reductoisomerase: ilvC.
8. (R)-3-Hydroxy-3-methyl-2-oxopentanoate <=> (R)-2,3-Dihydroxy-3-methylpentanoate. (R)-2,3-Dihydroxy-3-methylpentanoate + NADP+ <=> (R)-3-Hydroxy-3-methyl-2-oxopentanoate + NADPH + H+ (R05068, EC 1.1.1.86). Catalysed by ketol-acid reductoisomerase: ilvC.
9. (R)-2,3-Dihydroxy-3-methylpentanoate => (S)-3-Methyl-2-oxopentanoic acid. (R)-2,3-Dihydroxy-3-methylpentanoate <=> (S)-3-Methyl-2-oxopentanoic acid + H2O (R05070, EC 4.2.1.9). Catalysed by dihydroxy-acid dehydratase: ilvD.
10. (S)-3-Methyl-2-oxopentanoic acid => L-Isoleucine. L-Isoleucine + 2-Oxoglutarate <=> (S)-3-Methyl-2-oxopentanoic acid + L-Glutamate (R02199, EC 2.6.1.42). Catalysed by branched-chain amino acid aminotransferase: RlegWSM1455_13795, RlegWSM1455_04850.

Reaction sequence 2
1. 3-Methyl-2-oxobutanoic acid + Acetyl-CoA => alpha-Isopropylmalate. alpha-Isopropylmalate + CoA <=> Acetyl-CoA + 3-Methyl-2-oxobutanoic acid + H2O (R01213, EC 2.3.3.13). Catalysed by 2-isopropylmalate synthase: leuA (RlegWSM1455_15415), cimA (RlegWSM1455_05945).
2. alpha-Isopropylmalate <=> (2R,3S)-3-Isopropylmalate. alpha-Isopropylmalate <=> 2-Isopropylmaleate + H2O (R03968, EC 4.2.1.33). Catalysed by 3-isopropylmalate/(R)-2-methylmalate dehydratase large subunit: leuC (RlegWSM1455_20465); 3-isopropylmalate/(R)-2-methylmalate dehydratase small subunit: leuD (RlegWSM1455_21190). Then: (2R,3S)-3-Isopropylmalate <=> 2-Isopropylmaleate + H2O (R04001, EC 4.2.1.33). Catalysed by 3-isopropylmalate/(R)-2-methylmalate dehydratase large subunit: leuC; 3-isopropylmalate/(R)-2-methylmalate dehydratase small subunit: leuD.
3. (2R,3S)-3-Isopropylmalate => 4-Methyl-2-oxopentanoate. (2R,3S)-3-Isopropylmalate + NAD+ <=> (2S)-2-Isopropyl-3-oxosuccinate + NADH + H+ (R04426, EC 1.1.1.85). Catalysed by 3-isopropylmalate dehydrogenase: leuB (RlegWSM1455_21200). Then: 4-Methyl-2-oxopentanoate + CO2 <=> (2S)-2-Isopropyl-3-oxosuccinate (R01652). Non-enzymatic.

Reaction sequence 3 (genes listed for only part of it)
1. Pyruvate => (R)-2-Methylmalate. Reaction R07399. No gene is listed for this step.
2. (R)-2-Methylmalate => 2-Methylmaleate. (R)-2-Methylmalate <=> 2-Methylmaleate + H2O (R03896, EC 4.2.1.35). Catalysed by 3-isopropylmalate/(R)-2-methylmalate dehydratase large subunit: leuC; 3-isopropylmalate/(R)-2-methylmalate dehydratase small subunit: leuD.
3. 2-Methylmaleate => D-erythro-3-Methylmalate. 2-Methylmaleate + H2O <=> D-erythro-3-Methylmalate (R03898, EC 4.2.1.35). Catalysed by 3-isopropylmalate/(R)-2-methylmalate dehydratase large subunit: leuC; 3-isopropylmalate/(R)-2-methylmalate dehydratase small subunit: leuD.
4. D-erythro-3-Methylmalate => 2-Oxobutanoate. 2-Oxobutanoate + CO2 + NADH + H+ <=> D-erythro-3-Methylmalate + NAD+ (R00994, EC 1.1.1.85). Catalysed by 3-isopropylmalate dehydrogenase: leuB.

Further reactions
L-Threonine => 2-Oxobutanoate. L-Threonine <=> 2-Oxobutanoate + Ammonia (R00996, EC 4.3.1.19). Catalysed by threonine dehydratase: RlegWSM1455_18120, eutB (RlegWSM1455_24185), ilvA (RlegWSM1455_07950); L-serine/L-threonine ammonia-lyase: RlegWSM1455_21195.
L-Leucine <=> 4-Methyl-2-oxopentanoate. L-Leucine + 2-Oxoglutarate <=> 4-Methyl-2-oxopentanoate + L-Glutamate (R01090, EC 2.6.1.42). Catalysed by branched-chain amino acid aminotransferase: RlegWSM1455_13795, RlegWSM1455_04850.

Compounds on the reference map, across all species
Pyruvate; Acetyl-CoA; 2-Oxobutanoate; L-Leucine; 3-Methyl-2-oxobutanoic acid; L-Valine; L-Threonine; 4-Methyl-2-oxopentanoate; L-Isoleucine; (S)-3-Methyl-2-oxopentanoic acid; 2-Methylmaleate; alpha-Isopropylmalate; (R)-2-Methylmalate; 2-Isopropylmaleate; 3-Hydroxy-3-methyl-2-oxobutanoic acid; (2S)-2-Isopropyl-3-oxosuccinate; (R)-2,3-Dihydroxy-3-methylbutanoate; (2R,3S)-3-Isopropylmalate; (S)-2-Aceto-2-hydroxybutanoate; (R)-2,3-Dihydroxy-3-methylpentanoate; (S)-2-Acetolactate; D-erythro-3-Methylmalate; (R)-3-Hydroxy-3-methyl-2-oxopentanoate

This pathway is Valine, leucine and isoleucine biosynthesis - Rhizobium laguerreae.
KEGG pathway rlw00290
Class: Metabolism > Amino acid metabolism

Modules complete in this genome
Valine/isoleucine biosynthesis, pyruvate => valine / 2-oxobutanoate => isoleucine (M00019)
Isoleucine biosynthesis, threonine => 2-oxobutanoate => isoleucine (M00570)
Leucine biosynthesis, 2-oxoisovalerate => 2-oxoisocaproate (M00432)

Related pathways
Glycine, serine and threonine metabolism; Valine, leucine and isoleucine degradation; Pyruvate metabolism
